Target: CNP
Organism: Homo sapiens
Evidence: text mining, prediction, high-throughput screens or automatic expansion of pathway diagrams; not curated as such by hand
Identifier: P09543
Protein name: Myelin protein CNP

Text-mined or predicted regulation:
1. RPS6KA3 (Ribosomal protein S6 kinase alpha-3) acts on CNP [NetworKIN; PMID 17570479]
2. Transcription factors without a cited paper, each regulates transcription of CNP: CEBPA, CTCF, E2F4, EGR1, ESR1, ETS1, FOXA1, HNF4A, TFAP2C [PAZAR, DoRothEA confidence D]; CUX1, MYNN, SMAD5, STAT2, ZBTB33 [ReMap, DoRothEA confidence D]; RAD21 [ENCODE-proximal]
3. Phosphorylation at Ser22 by RPS6KA3 [KEA; PMID 17570479]